One subsystem of KBase model GCF_000091665.1, a genome-scale metabolic model of Methanocaldococcus jannaschii DSM 2661: 6 reactions and 5 genes.
The model file names no subsystems; reactions are grouped by the subsystem or pathway that their identifiers have in BiGG, VMH, KEGG or MetaCyc, so a group may be only a fragment of its pathway.

1. Cob(1)alamin transport via ABC system, EC 3.6.3.33
   H2O [cytosol] + ATP [cytosol] + Cbl [extracellular space] → ADP [cytosol] + Phosphate [cytosol] + H+ [cytosol] + Cbl [cytosol]
   Genes: MJ_RS04695 and MJ_RS04670

2. nonpolar-amino-acid-transporting ATPase, EC 3.6.3.22
   H2O [cytosol] + ATP [cytosol] + L-Leucine [extracellular space] → ADP [cytosol] + Phosphate [cytosol] + H+ [cytosol] + L-Leucine [cytosol]
   Genes: MJ_RS06795 or MJ_RS06780 or MJ_RS06790

3. nonpolar-amino-acid-transporting ATPase, EC 3.6.3.22
   H2O [cytosol] + ATP [cytosol] + L-Isoleucine [extracellular space] → ADP [cytosol] + Phosphate [cytosol] + H+ [cytosol] + L-Isoleucine [cytosol]
   Genes: MJ_RS06795 or MJ_RS06780 or MJ_RS06790

4. nonpolar-amino-acid-transporting ATPase, EC 3.6.3.22
   H2O [cytosol] + ATP [cytosol] + L-Valine [extracellular space] → ADP [cytosol] + Phosphate [cytosol] + H+ [cytosol] + L-Valine [cytosol]
   Genes: MJ_RS06795 or MJ_RS06780 or MJ_RS06790

5. D-glucose transport via PEP:Pyr PTS
   D-Glucose [extracellular space] + Phosphoenolpyruvate [cytosol] → Pyruvate [cytosol] + D-glucose-6-phosphate [cytosol]

6. manganese transport in via proton symport, EC 2.A.55.-.-
   Mn2+ [extracellular space] + H+ [extracellular space] → Mn2+ [cytosol] + H+ [cytosol]

Genes: MJ_RS04695, MJ_RS04670, MJ_RS06795, MJ_RS06780, MJ_RS06790

Subsystem: Transport, Inner Membrane